# Exopolysaccharide biosynthesis - Microbacterium testaceum
KEGG pathway mts00543
Organism: Microbacterium testaceum (Prokaryotes > Bacteria > Actinomycetota > Microbacterium)
Derived from the reference map by orthology, which does not show that the pathway is active here.
Class: Metabolism > Glycan biosynthesis and metabolism

Genes
* MTES_2263: glycosyltransferase [K03208]
* MTES_0419: UDP-N-acetylmuramyl pentapeptide phosphotransferase/UDP-N-acetylglucosamine-1-phosphate transferase [K02851; EC 2.7.8.33, 2.7.8.35]
* MTES_0887: glycosyltransferase, probably [K11936; EC 2.4.1.-]
* MTES_0423: serine acetyltransferase [K00640; EC 2.3.1.30]
* MTES_3148: glycosyltransferase [K16557; EC 2.4.-.-]
